One subsystem of panAsp_v2 (panAsp-GEM), a genome-scale metabolic model of Aspergillus oryzae: 8 reactions and 10 genes.

reaction | equation | compartment | EC | gene rule | PMID
Cinnamate 4-hydroxylase | cinnamate + NADPH + oxygen → trans-4-coumarate + H2O + NADP(+) | cytoplasm | 1.14.13.11 | - | -
4-coumarate-CoA ligase | trans-4-coumarate + ATP + coenzyme A → 4-coumaroyl-CoA + AMP + diphosphate | cytoplasm | 6.2.1.12 | AO090120000376 or AO090012000579;AO090102000033 or AO090102000166;AO090102000165 | -
Naringenin-chalcone synthase | 4-coumaroyl-CoA + 3 malonyl-CoA → 3 CO2 + 4 coenzyme A + 2',4,4',6'-tetrahydroxychalcone | cytoplasm | 2.3.1.74 | AO090701000567;AO090701000566 or AO090124000039;AO090124000040 | -
Chalcone isomerase | 2',4,4',6'-tetrahydroxychalcone → naringenin | cytoplasm | 5.5.1.6 | - | -
Flavonoid 3-monooxygenase | NADPH + naringenin + oxygen → eriodictyol + H2O + NADP(+) | cytoplasm | 1.14.13.21 | AO090005001560 | -
2-hydroxyisoflavone reductase | naringenin → ferreirin | cytoplasm | 1.3.1.45 | AO090166000121 | -
2-hydroxyisoflavone reductase | naringenin → vestine | cytoplasm | 1.3.1.45 | AO090166000121 | -
Phenylalanine ammonia-lyase | L-tyrosine → trans-4-coumarate + NH3 | cytoplasm | 4.3.1.5 | AO090005000532 or AO090011000788;AO090026000586 or AO090701000601;AO090701000602;AO090701000603 | -

Subsystem: Flavonoid Biosynthesis